Riboflavin biosynthesis in Methanobacterium lacus

Class: Cofactor biosynthesis. Proteins placed by automatic annotation (unreviewed entries).

Sub-pathway: 2-hydroxy-3-oxobutyl phosphate from D-ribulose 5-phosphate
Step 1 of 1: 3,4-dihydroxy-2-butanone-4-phosphate synthase (EC 4.1.99.12). Genes: Metbo_0046 (F0T6R6)
  D-ribulose 5-phosphate = (2S)-2-hydroxy-3-oxobutyl phosphate + formate + H(+) [RHEA:18457]

Sub-pathway: riboflavin from 2-hydroxy-3-oxobutyl phosphate and 5-amino-6-(D-ribitylamino)uracil
Step 1 of 2: 6,7-dimethyl-8-ribityllumazine synthase (EC 2.5.1.78). Genes: ribH (Metbo_0173, F0T7T8)
  (2S)-2-hydroxy-3-oxobutyl phosphate + 5-amino-6-(D-ribitylamino)uracil = 6,7-dimethyl-8-(1-D-ribityl)lumazine + phosphate + 2 H2O + H(+) [RHEA:26152]
Step 2 of 2: riboflavin synthase (EC 2.5.1.9). Genes: Metbo_2194 (F0TCE1)
  2 6,7-dimethyl-8-(1-D-ribityl)lumazine + H(+) = 5-amino-6-(D-ribitylamino)uracil + riboflavin [RHEA:20772]

Not placed at a step:
Member: 2,5-diamino-6-(ribosylamino)-4(3H)-pyrimidinone 5'-phosphate reductase (EC 1.1.1.302). Genes: Metbo_2125 (F0TC02)
  2,5-diamino-6-(1-D-ribitylamino)pyrimidin-4(3H)-one 5'-phosphate + NAD(+) = 2,5-diamino-6-(1-D-ribosylamino)pyrimidin-4(3H)-one 5'-phosphate + NADH + H(+) [RHEA:27274]
  2,5-diamino-6-(1-D-ribitylamino)pyrimidin-4(3H)-one 5'-phosphate + NADP(+) = 2,5-diamino-6-(1-D-ribosylamino)pyrimidin-4(3H)-one 5'-phosphate + NADPH + H(+) [RHEA:27278]
